Gut microbiome atlas model msp_0609: One carbon pool by folate
Organism: unclassified Bacteroides (metagenomic species pangenome msp_0609)
16 reactions.
The model file names no subsystems; reactions are grouped by the subsystem or pathway that their identifiers have in BiGG, VMH, KEGG or MetaCyc, so a group may be only a fragment of its pathway.

- NADH + H+ + Dihydrofolate -> NAD + Tetrahydrofolate in the cytosol. 5,6,7,8-Tetrahydrofolate:NAD+ oxidoreductase (EC 1.5.1.3), no gene assigned.
- ATP + Formate + Tetrahydrofolate -> ADP + Phosphate + 10-Formyltetrahydrofolate in the cytosol. Formate:tetrahydrofolate ligase (ADP-forming) (EC 3.5.4.9, 6.3.4.3), no gene assigned.
- H2O + 5-10-Methenyltetrahydrofolate <-> H+ + 10-Formyltetrahydrofolate in the cytosol. 5,10-Methenyltetrahydrofolate 5-hydrolase(decyclizing) (EC 3.5.4.9, 6.3.4.3), no gene assigned.
- 10-Formyltetrahydrofolate + L-Methionyl-tRNA -> H+ + Tetrahydrofolate + N-Formylmethionyl-tRNA in the cytosol. 10-Formyltetrahydrofolate:L-methionyl-tRNA N-formyltransferase (EC 2.1.2.9), no gene assigned.
- 2 NADP + Tetrahydrofolate -> 2 NADPH + 2 H+ + Folate in the cytosol. dihydrofolate reductase (EC 1.5.1.3), no gene assigned.
- 2 NAD + Tetrahydrofolate <-> 2 NADH + 2 H+ + Folate in the cytosol. 5,6,7,8-Tetrahydrofolate:NAD+ oxidoreductase (EC 1.5.1.3), no gene assigned.
- NADPH + H+ + Dihydrofolate -> NADP + Tetrahydrofolate in the cytosol. 5,6,7,8-Tetrahydrofolate:NADP+ oxidoreductase (EC 1.5.1.3), no gene assigned.
- NADP + 5-10-Methylenetetrahydrofolate <-> NADPH + 5-10-Methenyltetrahydrofolate in the cytosol. 5,10-methylenetetrahydrofolate:NADP+ oxidoreductase (EC 1.5.1.5), no gene assigned.
- H2O + 5-10-Methenyltetrahydrofolate <-> H+ + 5-Formyltetrahydrofolate in the cytosol. S-Aminomethyldihydrolipoylprotein:(6S)-tetrahydrofolate (EC 2.1.2.10), no gene assigned.
- ATP + 5-Formyltetrahydrofolate -> ADP + Phosphate + 5-10-Methenyltetrahydrofolate in the cytosol. 5-Formyltetrahydrofolate cyclo-ligase (ADP-forming) (EC 6.3.3.2), no gene assigned.
- H2O + 5-10-Methenyltetrahydrofolate + GAR -> 2 H+ + Tetrahydrofolate + N-Formyl-GAR in the cytosol. rxn03005 (EC 2.1.2.2), no gene assigned.
- NADPH + H+ + 5-10-Methylenetetrahydrofolate -> NADP + 5-Methyltetrahydrofolate in the cytosol. 5-methyltetrahydrofolate:NADP+ oxidoreductase (EC 1.5.1.20, 1.7.99.5), no gene assigned.
- NAD + Dihydrofolate -> NADH + H+ + Folate in the cytosol. Dihydrofolate:NAD+ oxidoreductase (EC 1.5.1.3), no gene assigned.
- NADP + Dihydrofolate -> NADPH + H+ + Folate in the cytosol. Dihydrofolate:NADP+ oxidoreductase (EC 1.5.1.3), no gene assigned.
- 2 H+ + 5-Formiminotetrahydrofolate -> NH3 + 5-10-Methenyltetrahydrofolate in the cytosol. 5-Formiminotetrahydrofolate ammonia-lyase (cyclizing) (EC 4.3.1.4), no gene assigned.
- NADH + H+ + 5-10-Methylenetetrahydrofolate -> NAD + 5-Methyltetrahydrofolate in the cytosol. 5-methyltetrahydrofolate:NAD+ oxidoreductase (EC 1.5.1.20), no gene assigned.